Protein lipoylation via endogenous pathway in Rivihabitans pingtungensis

Class: Protein modification. Proteins placed by automatic annotation (unreviewed entries).

Sub-pathway: protein N(6)-(lipoyl)lysine from octanoyl-[acyl-carrier-protein]
Step 1 of 2: lipoyl(octanoyl) transferase (EC 2.3.1.181). Genes: lipB (DFR34_11923, A0A318KKV2)
  octanoyl-[ACP] + L-lysyl-[protein] = N(6)-octanoyl-L-lysyl-[protein] + holo-[ACP] + H(+) [RHEA:17665]
Step 2 of 2: lipoyl synthase (EC 2.8.1.8). Genes: lipA (DFR34_11924, A0A318KUX1)
  [[Fe-S] cluster scaffold protein carrying a second [4Fe-4S](2+) cluster] + N(6)-octanoyl-L-lysyl-[protein] + 2 oxidized [2Fe-2S]-[ferredoxin] + 2 S-adenosyl-L-methionine + 4 H(+) = [[Fe-S] cluster scaffold protein] + N(6)-[(R)-dihydrolipoyl]-L-lysyl-[protein] + 4 Fe(3+) + 2 hydrogen sulfide + 2 5'-deoxyadenosine + 2 L-methionine + 2 reduced [2Fe-2S]-[ferredoxin] [RHEA:16585]
